UDP-alpha-D-glucuronate biosynthesis in Arenaria interpres

Class: Nucleotide-sugar biosynthesis. Proteins placed by automatic annotation (unreviewed entries).

Sub-pathway: UDP-alpha-D-glucuronate from UDP-alpha-D-glucose
Step 1 of 1: UDP-glucose 6-dehydrogenase (EC 1.1.1.22). Genes: Ugdh (AREINT_R12216, A0A7L0HTJ9)
  UDP-alpha-D-glucose + 2 NAD(+) + H2O = UDP-alpha-D-glucuronate + 2 NADH + 3 H(+) [RHEA:23596]
